7,8-dihydroneopterin triphosphate biosynthesis in Mesorhizobium amorphae CCNWGS0123

Class: Cofactor biosynthesis. Proteins placed by automatic annotation (unreviewed entries).

Sub-pathway: 7,8-dihydroneopterin triphosphate from GTP
Step 1 of 1: GTP cyclohydrolase I (EC 3.5.4.16). Genes: folE (MEA186_10619, G6Y857)
  GTP + H2O = 7,8-dihydroneopterin 3'-triphosphate + formate + H(+) [RHEA:17473]
